# Cellular respiration > oxidative phosphorylation > cytochrome c reductase complex > peptidase component MPP heterodimer > subunit beta

Organism: Pisum sativum
Source: MapMan bin assignment (PLAZA 5.0)

Genes assigned to this bin (1):
- Psat0s3048g0160

Identifier: 2.4.3.3.2
Parent bin: Cellular respiration > oxidative phosphorylation > cytochrome c reductase complex > peptidase component MPP heterodimer
